# RNA biosynthesis > transcriptional regulation > C2C2 transcription factor superfamily > transcription factor (DOF)

Organism: Brassica napus
Source: MapMan bin assignment (PLAZA 5.0)

Genes assigned to this bin (153):
A01p01080, A01p12390, A01p12400, A01p12420, A01p15330, A01p24140, A01p33610, A02p41230, A02p42300, A02p44000, A03p00700, A03p00750, A03p11300, A03p20740, A03p25720, A03p42160, A03p46550, A03p47770, A03p52600, A03p52610, A03p55020, A04p00880, A04p04570, A04p12380, A04p21610,
A04p21890, A04p26190, A04p28760, A04p34490, A05p01190, A05p08370, A05p19420, A05p27350, A06p17390, A06p20140, A06p29140, A06p29720, A06p32420, A07p03640, A07p10910, A07p11300, A07p15170, A07p16960, A07p20060, A07p31550, A07p35930, A08p02560, A08p05540, A08p15320, A08p15330,
A08p15350, A08p22050, A08p25290, A08p25690, A08p27490, A08p35520, A09p00900, A09p07090, A09p07930, A09p09090, A09p09630, A09p37170, A09p37770, A09p40220, A09p43490, A09p45500, A09p48270, A09p53880, A09p66250, A10p06250, A10p17350, A10p33220, C01p01200, C01p14900, C01p14930,
C01p14950, C01p14960, C01p19280, C01p29830, C01p42970, C02p00490, C02p11850, C02p61130, C02p62170, C02p64230, C03p00970, C03p13020, C03p24380, C03p30650, C03p51610, C03p60190, C03p63730, C03p64450, C03p71670, C03p75010, C03p75550, C03p80350, C03p83080, C03p83560, C03p83570,
C03p83590, C03p83610, C03p83620, C03p90250, C04p01350, C04p10360, C04p31030, C04p37210, C04p46060, C04p57700, C04p58020, C04p63570, C04p66040, C04p72260, C05p05640, C05p20220, C05p24140, C05p24150, C05p27180, C05p27850, C05p42260, C06p02050, C06p13270, C06p18620, C06p28020,
C06p36840, C06p43300, C07p16530, C07p17060, C07p22250, C07p24810, C07p29660, C07p44610, C07p45730, C07p46960, C07p51040, C07p51050, C07p53350, C08p03250, C08p22860, C08p25530, C08p27680, C08p30590, C08p36680, C08p50420, C09p00990, C09p07950, C09p08980, C09p10580, C09p11380,
C09p17580, C09p52690, C09p74130

Identifier: 15.5.1.5
Parent bin: RNA biosynthesis > transcriptional regulation > C2C2 transcription factor superfamily
